MapMan bin: RNA biosynthesis > RNA polymerase II-dependent transcription > transcription initiation > TFIIh basal transcription factor complex > core module > component TFB5
Species: Glycine max
Database: MapMan bin assignment (MapMan store resource 533)
Identifier: 15.3.3.5.1.7
Parent bin: RNA biosynthesis > RNA polymerase II-dependent transcription > transcription initiation > TFIIh basal transcription factor complex > core module

Genes assigned to this bin (2):
- LOC100785713 (general transcription and DNA repair factor IIH subunit TFB5)
- LOC100795164 (general transcription and DNA repair factor IIH subunit TFB5)
